Pathway: Pyrimidine metabolism - Paenibacillus mucilaginosus KNP414
KEGG pathway pms00240
Organism: Paenibacillus mucilaginosus KNP414 (Prokaryotes > Bacteria > Bacilli > Paenibacillus)
Derived from the reference map by orthology, which does not show that the pathway is active here.
Class: Metabolism > Nucleotide metabolism

## Pyrimidine degradation, uracil => beta-alanine, thymine => 3-aminoisobutanoate (module M00046, complete in this genome)
1) Uracil <=> 5,6-Dihydrouracil. 5,6-Dihydrouracil + NAD+ <=> Uracil + NADH + H+ (R00977, EC 1.3.1.1). Catalysed by dihydropyrimidine dehydrogenase (NAD+) subunit PreT: KNP414_02474; dihydropyrimidine dehydrogenase (NAD+) subunit PreA: KNP414_02475.
2) 5,6-Dihydrouracil <=> 3-Ureidopropionate. 5,6-Dihydrouracil + H2O <=> 3-Ureidopropionate (R02269, EC 3.5.2.2). Catalysed by dihydropyrimidinase: KNP414_02476.
3) 3-Ureidopropionate => beta-Alanine. 3-Ureidopropionate + H2O <=> beta-Alanine + CO2 + Ammonia (R00905, EC 3.5.1.6). Catalysed by beta-ureidopropionase: KNP414_02473; beta-ureidopropionase / N-carbamoyl-L-amino-acid hydrolase: KNP414_01444.
4) New starting compound: Thymine <=> (R)-5,6-Dihydrothymine. (R)-5,6-Dihydrothymine + NAD+ <=> Thymine + NADH + H+ (R11026, EC 1.3.1.1). Catalysed by dihydropyrimidine dehydrogenase (NAD+) subunit PreT: KNP414_02474; dihydropyrimidine dehydrogenase (NAD+) subunit PreA: KNP414_02475.
5) (R)-5,6-Dihydrothymine <=> (R)-3-Ureidoisobutyrate. (R)-5,6-Dihydrothymine + H2O <=> (R)-3-Ureidoisobutyrate (R03055, EC 3.5.2.2). Catalysed by dihydropyrimidinase: KNP414_02476.
6) (R)-3-Ureidoisobutyrate => (R)-3-Amino-2-methylpropanoate. (R)-3-Ureidoisobutyrate + H2O <=> (R)-3-Amino-2-methylpropanoate + CO2 + Ammonia (R04666, EC 3.5.1.6). Catalysed by beta-ureidopropionase: KNP414_02473; beta-ureidopropionase / N-carbamoyl-L-amino-acid hydrolase: KNP414_01444.

## Pyrimidine deoxyribonucleotide biosynthesis, UDP => dTTP (module M00938, complete in this genome)
1) UDP => dUDP. dUDP + Thioredoxin disulfide + H2O <=> Thioredoxin + UDP (R02018, EC 1.17.4.1). Catalysed by ribonucleoside-diphosphate reductase alpha chain: KNP414_01687, nrdA (KNP414_06850); ribonucleoside-diphosphate reductase beta chain: nrdB (KNP414_06852).
2) dUDP <=> dUTP. ATP + dUDP <=> ADP + dUTP (R02331, EC 2.7.4.6). Catalysed by nucleoside-diphosphate kinase: ndk2 (KNP414_02785), ndk (KNP414_02570).
3) dUTP => dUMP. dUTP + H2O <=> dUMP + Diphosphate (R02100, EC 3.6.1.23). Catalysed by dUTP diphosphatase: dut (KNP414_05762).
4) dUMP => dTMP. dUMP + 5,10-Methylenetetrahydrofolate <=> Dihydrofolate + dTMP (R02101, EC 2.1.1.45). Catalysed by thymidylate synthase: thyA (KNP414_00956).
5) dTMP => dTDP. ATP + dTMP <=> ADP + dTDP (R02094, EC 2.7.4.9). Catalysed by dTMP kinase: tmk (KNP414_07627).
6) dTDP <=> dTTP. ATP + dTDP <=> ADP + dTTP (R02093, EC 2.7.4.6). Catalysed by nucleoside-diphosphate kinase: ndk2, ndk.

## Pyrimidine ribonucleotide biosynthesis, UMP => UDP/UTP,CDP/CTP (module M00052, complete in this genome)
1) UMP <=> UDP. ATP + UMP <=> ADP + UDP (R00158, EC 2.7.4.22). Catalysed by uridylate kinase: pyrH (KNP414_05784).
2) UDP <=> UTP. ATP + UDP <=> ADP + UTP (R00156, EC 2.7.4.6). Catalysed by nucleoside-diphosphate kinase: ndk2, ndk.
3) UTP => CTP. ATP + UTP + Ammonia <=> ADP + Orthophosphate + CTP (R00571, EC 6.3.4.2). Catalysed by CTP synthase: pyrG (KNP414_07649). Alternatively: ATP + UTP + L-Glutamine + H2O <=> ADP + Orthophosphate + CTP + L-Glutamate (R00573, EC 6.3.4.2). Catalysed by CTP synthase: pyrG.
4) CTP <=> CDP. ATP + CDP <=> ADP + CTP (R00570, EC 2.7.4.6). Catalysed by nucleoside-diphosphate kinase: ndk2, ndk.

## Deoxyribonucleotide biosynthesis, ADP/GDP/CDP/UDP => dATP/dGTP/dCTP/dUTP (module M00053, complete in this genome)
1) ADP => dADP. dADP + Thioredoxin disulfide + H2O <=> Thioredoxin + ADP (R02017, EC 1.17.4.1). Catalysed by ribonucleoside-diphosphate reductase alpha chain: KNP414_01687, nrdA; ribonucleoside-diphosphate reductase beta chain: nrdB.
2) dADP => dATP. ATP + dADP <=> ADP + dATP (R01137, EC 2.7.4.6). Catalysed by nucleoside-diphosphate kinase: ndk2, ndk.
3) New starting compound: GDP => dGDP. dGDP + Thioredoxin disulfide + H2O <=> GDP + Thioredoxin (R02019, EC 1.17.4.1). Catalysed by ribonucleoside-diphosphate reductase alpha chain: KNP414_01687, nrdA; ribonucleoside-diphosphate reductase beta chain: nrdB.
4) dGDP => dGTP. ATP + dGDP <=> ADP + dGTP (R01857, EC 2.7.4.6). Catalysed by nucleoside-diphosphate kinase: ndk2, ndk.
5) New starting compound: CDP => dCDP. dCDP + Thioredoxin disulfide + H2O <=> Thioredoxin + CDP (R02024, EC 1.17.4.1). Catalysed by ribonucleoside-diphosphate reductase alpha chain: KNP414_01687, nrdA; ribonucleoside-diphosphate reductase beta chain: nrdB.
6) dCDP <=> dCTP. ATP + dCDP <=> ADP + dCTP (R02326, EC 2.7.4.6). Catalysed by nucleoside-diphosphate kinase: ndk2, ndk.
7) New starting compound: UDP => dUDP. Reaction R02018 (KNP414_01687, nrdA, nrdB), as in step 1 of module M00938.
8) dUDP <=> dUTP. Reaction R02331 (ndk2, ndk), as in step 2 of module M00938.

## De novo pyrimidine biosynthesis, glutamine (+ PRPP) => UMP (module M00051, partly present)
1) L-Glutamine => Carbamoyl phosphate. 2 ATP + L-Glutamine + HCO3- + H2O <=> 2 ADP + Orthophosphate + L-Glutamate + Carbamoyl phosphate (R00575, EC 6.3.5.5). Catalysed by carbamoyl-phosphate synthase large subunit: pyrAB (KNP414_04035); carbamoyl-phosphate synthase small subunit: pyrAA (KNP414_04036).
2) Carbamoyl phosphate => N-Carbamoyl-L-aspartate. Carbamoyl phosphate + L-Aspartate <=> Orthophosphate + N-Carbamoyl-L-aspartate (R01397, EC 2.1.3.2). Catalysed by aspartate carbamoyltransferase catalytic subunit: pyrB (KNP414_04038).
3) N-Carbamoyl-L-aspartate <=> (S)-Dihydroorotate. (S)-Dihydroorotate + H2O <=> N-Carbamoyl-L-aspartate (R01993, EC 3.5.2.3). Catalysed by dihydroorotase: pyrC (KNP414_04037).
4) (S)-Dihydroorotate <=> Orotate. (S)-Dihydroorotate + Quinone <=> Orotate + Hydroquinone (R01868, EC 1.3.5.2). Catalysed by dihydroorotate dehydrogenase: pyrD (KNP414_01637), KNP414_06997.
5) Orotate + 5-Phospho-alpha-D-ribose 1-diphosphate <=> Orotidine 5'-phosphate. Orotidine 5'-phosphate + Diphosphate <=> Orotate + 5-Phospho-alpha-D-ribose 1-diphosphate (R01870, EC 2.4.2.10). Catalysed by orotate phosphoribosyltransferase: pyrE (KNP414_04033).
6) Orotidine 5'-phosphate => UMP. Orotidine 5'-phosphate <=> UMP + CO2 (R00965, EC 4.1.1.23). Catalysed by orotidine-5'-phosphate decarboxylase: KNP414_04034.

## Further reactions
- Uracil => UMP. UMP + Diphosphate <=> Uracil + 5-Phospho-alpha-D-ribose 1-diphosphate (R00966, EC 2.4.2.9). Catalysed by uracil phosphoribosyltransferase: upp (KNP414_00044); pyrimidine operon attenuation protein / uracil phosphoribosyltransferase: pyrR (KNP414_04039).
- UMP => Uridine. UMP + H2O <=> Uridine + Orthophosphate (R00963, EC 3.1.3.5). Catalysed by 5'-nucleotidase: KNP414_01180; 2',3'-cyclic-nucleotide 2'-phosphodiesterase / 3'-nucleotidase / 5'-nucleotidase: KNP414_06326; 5'-nucleotidase / UDP-sugar diphosphatase: KNP414_07378.
- Uridine => UMP. ATP + Uridine <=> ADP + UMP (R00964, EC 2.7.1.48). Catalysed by uridine kinase: udk (KNP414_03093), KNP414_01891.
- Uridine => UMP. UTP + Uridine <=> UDP + UMP (R00967). Catalysed by uridine kinase: udk, KNP414_01891.
- Uridine => UMP. GTP + Uridine <=> GDP + UMP (R00968, EC 2.7.1.48). Catalysed by uridine kinase: udk, KNP414_01891.
- Uridine => UMP. ITP + Uridine <=> IDP + UMP (R00970). Catalysed by uridine kinase: udk, KNP414_01891.
- Uridine <=> Uracil. Uridine + Orthophosphate <=> Uracil + alpha-D-Ribose 1-phosphate (R01876, EC 2.4.2.2). Catalysed by pyrimidine-nucleoside phosphorylase: pdp (KNP414_05305); purine/pyrimidine-nucleoside phosphorylase: KNP414_00664.
- Uridine => UMP. dGTP + Uridine <=> dGDP + UMP (R01880). Catalysed by uridine kinase: udk, KNP414_01891.
- Uridine => UMP. dTTP + Uridine <=> dTDP + UMP (R02097). Catalysed by uridine kinase: udk, KNP414_01891.
- Uridine => UMP. dCTP + Uridine <=> dCDP + UMP (R02327). Catalysed by uridine kinase: udk, KNP414_01891.
- Uridine => UMP. dUTP + Uridine <=> dUDP + UMP (R02332). Catalysed by uridine kinase: udk, KNP414_01891.
- dUMP => dUDP. ATP + dUMP <=> ADP + dUDP (R02098, EC 2.7.4.9). Catalysed by dTMP kinase: tmk.
- dUMP => Deoxyuridine. dUMP + H2O <=> Deoxyuridine + Orthophosphate (R02102, EC 3.1.3.5, 3.1.3.89). Catalysed by 5'-nucleotidase: KNP414_01180; 2',3'-cyclic-nucleotide 2'-phosphodiesterase / 3'-nucleotidase / 5'-nucleotidase: KNP414_06326; 5'-deoxynucleotidase: KNP414_01286; 5'-nucleotidase / UDP-sugar diphosphatase: KNP414_07378.
- Deoxyuridine => dUMP. ATP + Deoxyuridine <=> ADP + dUMP (R02099, EC 2.7.1.21). Catalysed by thymidine kinase: tdk (KNP414_07372).
- Deoxyuridine <=> Uracil. Deoxyuridine + Orthophosphate <=> Uracil + 2-Deoxy-D-ribose 1-phosphate (R02484, EC 2.4.2.2). Catalysed by pyrimidine-nucleoside phosphorylase: pdp.
- dTMP => Thymidine. dTMP + H2O <=> Thymidine + Orthophosphate (R01569, EC 3.1.3.5, 3.1.3.89). Catalysed by 5'-nucleotidase: KNP414_01180; 2',3'-cyclic-nucleotide 2'-phosphodiesterase / 3'-nucleotidase / 5'-nucleotidase: KNP414_06326; 5'-deoxynucleotidase: KNP414_01286; 5'-nucleotidase / UDP-sugar diphosphatase: KNP414_07378.
- Thymidine => dTMP. ATP + Thymidine <=> ADP + dTMP (R01567, EC 2.7.1.21). Catalysed by thymidine kinase: tdk.
- Thymidine <=> Thymine + 2-Deoxy-D-ribose 1-phosphate. Thymidine + Orthophosphate <=> Thymine + 2-Deoxy-D-ribose 1-phosphate (R01570, EC 2.4.2.2). Catalysed by pyrimidine-nucleoside phosphorylase: pdp; purine/pyrimidine-nucleoside phosphorylase: KNP414_00664.
- dTTP => dTMP. dTTP + H2O <=> dTMP + Diphosphate (R11323, EC 3.6.1.-). Catalysed by nucleoside triphosphate pyrophosphatase: KNP414_06450.
- UTP => UMP. UTP + H2O <=> UMP + Diphosphate (R00662, EC 3.6.1.-). Catalysed by nucleoside triphosphate pyrophosphatase: KNP414_06450.
- CTP => CMP. CTP + H2O <=> CMP + Diphosphate (R00515, EC 3.6.1.-). Catalysed by nucleoside triphosphate pyrophosphatase: KNP414_06450.
- Cytosine => Uracil. Cytosine + H2O <=> Uracil + Ammonia (R00974, EC 3.5.4.1). Catalysed by cytosine/creatinine deaminase: KNP414_03230, KNP414_03233.
- Cytosine <=> Cytidine. Cytidine + Orthophosphate <=> Cytosine + alpha-D-Ribose 1-phosphate (R02296, EC 2.4.2.2). Catalysed by pyrimidine-nucleoside phosphorylase: pdp; purine/pyrimidine-nucleoside phosphorylase: KNP414_00664.
- Cytidine => CMP. ATP + Cytidine <=> ADP + CMP (R00513, EC 2.7.1.48). Catalysed by uridine kinase: udk, KNP414_01891.
- CMP => Cytidine. CMP + H2O <=> Cytidine + Orthophosphate (R00511, EC 3.1.3.5). Catalysed by 5'-nucleotidase: KNP414_01180; 2',3'-cyclic-nucleotide 2'-phosphodiesterase / 3'-nucleotidase / 5'-nucleotidase: KNP414_06326; 5'-nucleotidase / UDP-sugar diphosphatase: KNP414_07378.
- Cytidine => CMP. UTP + Cytidine <=> UDP + CMP (R00516). Catalysed by uridine kinase: udk, KNP414_01891.
- CMP <=> CDP. ATP + CMP <=> ADP + CDP (R00512, EC 2.7.4.25). Catalysed by CMP/dCMP kinase: KNP414_02759.
- dCMP => dUMP. dCMP + H2O <=> dUMP + Ammonia (R01663, EC 3.5.4.12). Catalysed by dCMP deaminase: KNP414_04172.
- dCMP => Deoxycytidine. dCMP + H2O <=> Deoxycytidine + Orthophosphate (R01664, EC 3.1.3.5, 3.1.3.89). Catalysed by 5'-nucleotidase: KNP414_01180; 2',3'-cyclic-nucleotide 2'-phosphodiesterase / 3'-nucleotidase / 5'-nucleotidase: KNP414_06326; 5'-deoxynucleotidase: KNP414_01286; 5'-nucleotidase / UDP-sugar diphosphatase: KNP414_07378.
- dCMP <=> dCDP. ATP + dCMP <=> ADP + dCDP (R01665, EC 2.7.4.25). Catalysed by CMP/dCMP kinase: KNP414_02759.
- 2'-Deoxy-5-hydroxymethylcytidine-5'-diphosphate => 2'-Deoxy-5-hydroxymethylcytidine-5'-triphosphate. 2'-Deoxy-5-hydroxymethylcytidine-5'-diphosphate + ATP <=> 2'-Deoxy-5-hydroxymethylcytidine-5'-triphosphate + ADP (R00139, EC 2.7.4.6). Catalysed by nucleoside-diphosphate kinase: ndk2, ndk.
- Deoxycytidine => Deoxyuridine. Deoxycytidine + H2O <=> Deoxyuridine + Ammonia (R02485, EC 3.5.4.5). Catalysed by cytidine deaminase: cdd (KNP414_04118), cdd2 (KNP414_05310).
- Cytidine => CMP. GTP + Cytidine <=> GDP + CMP (R00517, EC 2.7.1.48). Catalysed by uridine kinase: udk, KNP414_01891.
- Cytidine => CMP. dATP + Cytidine <=> dADP + CMP (R01548). Catalysed by uridine kinase: udk, KNP414_01891.
- Cytidine => Uridine. Cytidine + H2O <=> Uridine + Ammonia (R01878, EC 3.5.4.5). Catalysed by cytidine deaminase: cdd, cdd2.
- Cytidine => CMP. dGTP + Cytidine <=> dGDP + CMP (R02091). Catalysed by uridine kinase: udk, KNP414_01891.
- Cytidine => CMP. dCTP + Cytidine <=> dCDP + CMP (R02371). Catalysed by uridine kinase: udk, KNP414_01891.
- Cytidine => CMP. dUTP + Cytidine <=> dUDP + CMP (R02372). Catalysed by uridine kinase: udk, KNP414_01891.
- 5-Methylcytosine => Thymine. 5-Methylcytosine + H2O <=> Thymine + Ammonia (R01411, EC 3.5.4.1). Catalysed by cytosine/creatinine deaminase: KNP414_03230, KNP414_03233.
- 2',3'-Cyclic UMP => 3'-UMP. 2',3'-Cyclic UMP + H2O <=> 3'-UMP (R03538, EC 3.1.4.16). Catalysed by 2',3'-cyclic-nucleotide 2'-phosphodiesterase / 3'-nucleotidase: KNP414_06869; 2',3'-cyclic-nucleotide 2'-phosphodiesterase / 3'-nucleotidase / 5'-nucleotidase: KNP414_06326; 2',3'-cyclic-nucleotide 2'-phosphodiesterase: ymdB (KNP414_05734).
- 3'-UMP => Uridine. 3'-UMP + H2O <=> Uridine + Orthophosphate (R01877, EC 3.1.3.6). Catalysed by 2',3'-cyclic-nucleotide 2'-phosphodiesterase / 3'-nucleotidase: KNP414_06869; 2',3'-cyclic-nucleotide 2'-phosphodiesterase / 3'-nucleotidase / 5'-nucleotidase: KNP414_06326.
- 2',3'-Cyclic CMP => 3'-CMP. 2',3'-Cyclic CMP + H2O <=> 3'-CMP (R03929, EC 3.1.4.16). Catalysed by 2',3'-cyclic-nucleotide 2'-phosphodiesterase / 3'-nucleotidase: KNP414_06869; 2',3'-cyclic-nucleotide 2'-phosphodiesterase / 3'-nucleotidase / 5'-nucleotidase: KNP414_06326; 2',3'-cyclic-nucleotide 2'-phosphodiesterase: ymdB.
- 3'-CMP => Cytidine. 3'-CMP + H2O <=> Cytidine + Orthophosphate (R02370, EC 3.1.3.6). Catalysed by 2',3'-cyclic-nucleotide 2'-phosphodiesterase / 3'-nucleotidase: KNP414_06869; 2',3'-cyclic-nucleotide 2'-phosphodiesterase / 3'-nucleotidase / 5'-nucleotidase: KNP414_06326.

## Modules complete in this genome
- Pyrimidine degradation, uracil => beta-alanine, thymine => 3-aminoisobutanoate (M00046)
- Pyrimidine ribonucleotide biosynthesis, UMP => UDP/UTP,CDP/CTP (M00052)
- Deoxyribonucleotide biosynthesis, ADP/GDP/CDP/UDP => dATP/dGTP/dCTP/dUTP (M00053)
- Pyrimidine deoxyribonucleotide biosynthesis, UDP => dTTP (M00938)
